AMP biosynthesis via de novo pathway in Streptomyces curacoi

Class: Purine metabolism. Proteins placed by automatic annotation (unreviewed entries).

Sub-pathway: AMP from IMP
Step 1 of 2: adenylosuccinate synthase (EC 6.3.4.4). Genes: purA (AQI70_08750, A0A124H5L2)
  IMP + L-aspartate + GTP = N(6)-(1,2-dicarboxyethyl)-AMP + GDP + phosphate + 2 H(+) [RHEA:15753]
Step 2 of 2: adenylosuccinate lyase (EC 4.3.2.2). Genes: AQI70_30810 (A0A117NZ31)
  N(6)-(1,2-dicarboxyethyl)-AMP = fumarate + AMP [RHEA:16853]
  (2S)-2-[5-amino-1-(5-phospho-beta-D-ribosyl)imidazole-4-carboxamido]succinate = 5-amino-1-(5-phospho-beta-D-ribosyl)imidazole-4-carboxamide + fumarate [RHEA:23920]
